Thiamine diphosphate biosynthesis in Hyperthermus butylicus DSM 5456

Class: Cofactor biosynthesis. Proteins placed by automatic annotation (unreviewed entries).

Sub-pathway: thiamine diphosphate from thiamine phosphate
Step 1 of 1: thiamine-phosphate kinase (EC 2.7.4.16). Genes: thiL (Hbut_0793, A2BKY5)
  thiamine phosphate + ATP = thiamine diphosphate + ADP [RHEA:15913]

Not placed at a step:
Member: tRNA uracil 4-sulfurtransferase (EC 2.8.1.4). Genes: thiI (Hbut_0566, A2BKB5)
  [ThiI sulfur-carrier protein]-S-sulfanyl-L-cysteine + a uridine in tRNA + 2 reduced [2Fe-2S]-[ferredoxin] + ATP + H(+) = [ThiI sulfur-carrier protein]-L-cysteine + a 4-thiouridine in tRNA + 2 oxidized [2Fe-2S]-[ferredoxin] + AMP + diphosphate [RHEA:24176]
  [ThiS sulfur-carrier protein]-C-terminal Gly-Gly-AMP + S-sulfanyl-L-cysteinyl-[cysteine desulfurase] + AH2 = [ThiS sulfur-carrier protein]-C-terminal-Gly-aminoethanethioate + L-cysteinyl-[cysteine desulfurase] + A + AMP + 2 H(+) [RHEA:43340]
Member: sulfide-dependent adenosine diphosphate thiazole synthase (EC 2.4.2.59). Genes: thi4 (Hbut_0253, A2BJG4)
  hydrogen sulfide + glycine + NAD(+) = ADP-5-ethyl-4-methylthiazole-2-carboxylate + nicotinamide + 3 H2O + H(+) [RHEA:55704]
